Fatty Acid Oxidation (Hexanoate) (SMP0377629)

Organism: Bacteroides eggerthii 1_2_48FAA
Category: Metabolite Pathway / Metabolic
Propagated by homology from SMP0121348

Description:
Fatty acid oxidation is also known as beta-oxidation. Fatty acids are an important energy source because they are anhydrous and can be reduced. Fatty acids are good sources of energy as they yield more energy than carbohydrates. The fatty acid oxidation pathway degrades fatty acids into acetyl-CoA under anaerobic and aerobic conditions. Enzymes of this pathway can process short and long chain fatty acids. The first step in the pathway is the conversion of acyl-CoA to enoyl-CoA. The pathway continues in a cycle, each turn removing two carbon atoms from the input acyl-CoA to produce acetyl-CoA. Each turn also produces NADH.

Reactions among these elements:
1. Hexanoyl-CoA + Hydrogen Ion + an oxidized electron-transfer flavoprotein  => Reduced electron-transfer flavoprotein + (2E)-Hexenoyl-CoA

Proteins:
3-oxoacyl-[acyl-carrier-protein] synthase 2

Genes in the diagram:
menB, HMPREF1016_02701, HMPREF1016_00845, HMPREF1016_00454

Compounds and other labels in the diagram:
(2E)-Hexenoyl-CoA; 3-Hydroxyhexanoyl-CoA; 3-Oxohexanoyl-CoA; Acetyl-CoA; Adenosine monophosphate; Adenosine triphosphate; an oxidized electron-transfer flavoprotein ; Butyryl-CoA; Caproic acid; Coenzyme A; Fatty acid; Hexanoyl-CoA; Hydrogen Ion; NAD; NADH; Reduced electron-transfer flavoprotein; Water